# Inositol phosphate metabolism - Uruburuella suis
KEGG pathway usu00562
Organism: Uruburuella suis (Prokaryotes > Bacteria > Betaproteobacteria > Uruburuella)
The steps and any description are KEGG's general ones. This genome's genes are matched to them by orthology.
Class: Metabolism > Carbohydrate metabolism

## Reactions
* 1D-myo-Inositol 3-phosphate => myo-Inositol. 1D-myo-Inositol 3-phosphate + H2O <=> myo-Inositol + Orthophosphate (R01187, EC 3.1.3.25). Catalysed by myo-inositol-1(or 4)-monophosphatase: LVJ78_01985, LVJ78_06845.
* Inositol 1-phosphate => myo-Inositol. Inositol 1-phosphate + H2O <=> myo-Inositol + Orthophosphate (R01185, EC 3.1.3.25). Catalysed by myo-inositol-1(or 4)-monophosphatase: LVJ78_01985, LVJ78_06845.
* Glycerone phosphate => D-Glyceraldehyde 3-phosphate. D-Glyceraldehyde 3-phosphate <=> Glycerone phosphate (R01015, EC 5.3.1.1). Catalysed by triosephosphate isomerase (TIM): tpiA (LVJ78_02425).
* myo-Inositol 4-phosphate => myo-Inositol. myo-Inositol 4-phosphate + H2O <=> myo-Inositol + Orthophosphate (R01186, EC 3.1.3.25). Catalysed by myo-inositol-1(or 4)-monophosphatase: LVJ78_01985, LVJ78_06845.
